Endocytosis - Cucurbita pepo subsp. pepo (vegetable marrow)
KEGG pathway cpep04144
Organism: Cucurbita pepo subsp. pepo (vegetable marrow) (Eukaryotes > Plants > Eudicots > Cucumber family)
Genes are placed on KEGG's reference pathway by orthology. The organism may not use every step.
Class: Cellular Processes > Transport and catabolism

Endocytosis is a mechanism for cells to remove ligands, nutrients, and plasma membrane (PM) proteins, and lipids from the cell surface, bringing them into the cell interior. Transmembrane proteins entering through clathrin-dependent endocytosis (CDE) have sequences in their cytoplasmic domains that bind to the APs (adaptor-related protein complexes) and enable their rapid removal from the PM. In addition to APs and clathrin, there are numerous accessory proteins including dynamin. Depending on the various proteins that enter the endosome membrane, these cargoes are sorted to distinct destinations. Some cargoes, such as nutrient receptors, are recycled back to the PM. Ubiquitylated membrane proteins, such as activated growth-factor receptors, are sorted into intraluminal vesicles and eventually end up in the lysosome lumen via multivesicular endosomes (MVEs). There are distinct mechanisms of clathrin-independent endocytosis (CIE) depending upon the cargo and the cell type.

Interactions and regulation (reference wiring, genes placed by orthology)
- Key: -> activation, -| inhibition, => induced expression, =| repressed expression, --- binding, -+- dissociation, ..> indirect effect, -/- lost interaction, ... state change.
- 111792567 [CHMP5]/111801820 [CHMP5] --- 111777748 [VPS4]/111794858 [VPS4]
- 111777748 [VPS4]/111794858 [VPS4] --- 111784211 [VTA1]/111810798 [VTA1]
- 111809154 [CHMP7] --- 111780436 [CHMP4A_B] group (111780436 [CHMP4A_B], 111793122 [CHMP4A_B], 111798083 [CHMP4A_B], 111804996 [CHMP4A_B], 111805940 [CHMP4A_B])
- 111780436 [CHMP4A_B] group --- 111808531 [PDCD6IP]
- 111778108 [CHMP1]/111787772 [CHMP1]/111807644 [CHMP1] --- the complex of 111777748 [VPS4]/111794858 [VPS4] + 111784211 [VTA1]/111810798 [VTA1]; 111778515 [CHMP2A] group (111778515 [CHMP2A], 111780738 [CHMP2A], 111781981 [CHMP2A], 111793987 [CHMP2A], 111803993 [CHMP2A], 111806433 [CHMP2A], 111778079 [CHMP2B], 111807672 [CHMP2B])

Genes
- 111776227: AP-2 complex subunit mu-like [K11826]
- 111776316: probable ADP-ribosylation factor GTPase-activating protein AGD9 [K12493]
- 111776850: ras-related protein RABE1c-like [K07901]
- 111776863: dynamin-2A-like [K01528; EC 3.6.5.5]
- 111776879: ras-related protein Rab7-like [K07897; EC 3.6.5.2]
- 111776936: ras-related protein Rab11C-like [K07904]
- 111777140: ras-related protein RABE1c-like [K07901]
- 111777285: AP-2 complex subunit alpha-1-like [K11824]
- 111777361: Ras-related protein Rab-11A [K07904]
- 111777748: protein SUPPRESSOR OF K(+) TRANSPORT GROWTH DEFECT 1 isoform X1 [K12196]
- 111778079: vacuolar protein sorting-associated protein 2 homolog 3-like isoform X1 [K12192]
- 111778108: ESCRT-related protein CHMP1B [K12197]
- 111778135: ras-related protein Rab7 [K07897; EC 3.6.5.2]
- 111778323: phospholipase D gamma 1-like [K01115; EC 3.1.4.4]
- 111778447: phospholipase D alpha 1 [K01115; EC 3.1.4.4]
- 111778515: vacuolar protein sorting-associated protein 2 homolog 1-like [K12191]
- 111778519: clathrin interactor EPSIN 3-like isoform X1 [K12471]
- 111778555: stromal 70 kDa heat shock-related protein, chloroplastic-like [K03283]
- 111778594: AMSH-like ubiquitin thioesterase 3 [K11866; EC 3.4.19.12]
- PLDP1 (111778969): phospholipase D zeta 1 isoform X1 [K01115; EC 3.1.4.4]
- 111779250: ADP-ribosylation factor-like [K07937]
- 111779793: heat shock 70 kDa protein [K03283]
- VPS22 (111779916): vacuolar protein sorting-associated protein 22 homolog 1 [K12188]
- 111780363: ras-related protein RABA1b-like [K07904]
- 111780436: vacuolar protein sorting-associated protein 32 homolog 2-like [K12194]
- 111780738: vacuolar protein sorting-associated protein 2 homolog 1-like [K12191]
- 111781246: ras-related protein RABA2a-like [K07904]
- 111781332: phospholipase D delta-like [K01115; EC 3.1.4.4]
- 111781472: heat shock cognate 70 kDa protein 2-like [K03283]
- 111781778: ADP-ribosylation factor GTPase-activating protein AGD12-like [K12486]
- 111781805: sorting nexin 1-like [K17917]
- 111781949: ras-related protein RABA1c-like [K07904]
- 111781981: vacuolar protein sorting-associated protein 2 homolog 2-like [K12191]
- 111781997: phosphatidylinositol 4-phosphate 5-kinase 5-like [K00889; EC 2.7.1.68]
- 111782079: clathrin heavy chain 1 [K04646]
- 111782257: ras-related protein RABE1a-like [K07901]
- 111782284: ADP-ribosylation factor 1-like [K07937]
- VPS20.1 (111782311): vacuolar protein sorting-associated protein 20 homolog 2-like [K12195]
- 111782452: ras-related protein RABA1c-like [K07904]
- 111782935: Ras-related protein Rab-5A [K07887]
- 111783232: vacuolar protein sorting-associated protein 24 homolog 1 isoform X1 [K12193]
- 111783233: AMSH-like ubiquitin thioesterase 1 [K11866; EC 3.4.19.12]
- 111783437: ADP-ribosylation factor GTPase-activating protein AGD12-like [K12486]
- AGD15 (111783438): probable ADP-ribosylation factor GTPase-activating protein AGD15 [K12486]
- 111783678: EH domain-containing protein 1-like [K12483]
- 111784143: vacuolar protein sorting-associated protein 20 homolog 2-like isoform X1 [K12195]
- 111784203: EH domain-containing protein 1-like [K12483]
- 111784211: protein HOMOLOG OF MAMMALIAN LYST-INTERACTING PROTEIN 5-like [K12199]
- 111784399: ras-related protein Rab7 [K07897; EC 3.6.5.2]
- 111784887: phosphatidylinositol 4-phosphate 5-kinase 4-like isoform X1 [K00889; EC 2.7.1.68]
- 111785600: vacuolar protein sorting-associated protein 24 homolog 1-like [K12193]
- 111785744: phospholipase D delta-like [K01115; EC 3.1.4.4]
- 111785870: dynamin-2A-like [K01528; EC 3.6.5.5]
- 111786257: dynamin-2A-like [K01528; EC 3.6.5.5]
- 111786681: dynamin-2A-like [K01528; EC 3.6.5.5]
- 111786905: ras-related protein RABA1c-like [K07904]
- 111787423: clathrin interactor EPSIN 1 [K12471]
- 111787596: EH domain-containing protein 1-like isoform X1 [K12483]
- 111787772: ESCRT-related protein CHMP1B-like [K12197]
- 111787934: dynamin-2A-like isoform X1 [K01528; EC 3.6.5.5]
- 111788025: phospholipase D alpha 1-like [K01115; EC 3.1.4.4]
- 111788402: phosphatidylinositol 4-phosphate 5-kinase 1-like [K00889; EC 2.7.1.68]
- 111789021: probable ADP-ribosylation factor GTPase-activating protein AGD5 [K12486]
- 111789159: ras-related protein RABA1f-like [K07904]
- 111789254: vacuolar protein sorting-associated protein 35B-like isoform X1 [K18468]
- PLDEPSILON (111789290): phospholipase D alpha 4 [K01115; EC 3.1.4.4]
- 111790129: brefeldin A-inhibited guanine nucleotide-exchange protein 2-like [K18442]
- 111790199: clathrin interactor EPSIN 2-like isoform X1 [K12471]
- 111790410: ADP-ribosylation factor GTPase-activating protein AGD3-like [K12489]
- 111790523: ras-related protein Rab2BV-like [K07904]
- 111790536: epsin-3-like [K12471]
- 111790559: phosphatidylinositol 4-phosphate 5-kinase 9-like [K00889; EC 2.7.1.68]
- 111790642: ADP-ribosylation factor GTPase-activating protein AGD4-like isoform X1 [K12489]
- 111790741: phosphatidylinositol 4-phosphate 5-kinase 6-like isoform X1 [K00889; EC 2.7.1.68]
- ARK2 (111790956): kinesin-like protein KIN-UB isoform X1 [K10396; EC 5.6.1.3]
- 111790990: ADP-ribosylation factor 1-like [K07937]
- 111790992: ADP-ribosylation factor 1-like [K07937]
- ARPC2B (111791042): actin-related protein 2/3 complex subunit 2B [K05758]
- 111791193: phosphatidylinositol 4-phosphate 5-kinase 10-like [K00889; EC 2.7.1.68]
- 111791317: probable ADP-ribosylation factor GTPase-activating protein AGD6 [K12492]
- 111791725: probable ADP-ribosylation factor GTPase-activating protein AGD11 [K12486]
- 111791805: vacuolar protein-sorting-associated protein 37 homolog 1-like [K12185]
- 111791875: ARF guanine-nucleotide exchange factor GNOM-like [K18443]
- 111792140: vacuolar protein sorting-associated protein 29 [K18467]
- 111792307: ras-related protein RABG3f isoform X1 [K07897; EC 3.6.5.2]
- 111792390: brefeldin A-inhibited guanine nucleotide-exchange protein 1-like [K18442]
- 111792567: vacuolar protein sorting-associated protein 60.2 [K12198]
- 111792652: vacuolar protein sorting-associated protein 26A-like isoform X1 [K18466]
- 111793047: ADP-ribosylation factor-like isoform X1 [K07937]
- 111793048: ADP-ribosylation factor 1-like [K07937]
- 111793122: vacuolar protein sorting-associated protein 32 homolog 2-like [K12194]
- 111793150: phosphatidylinositol 4-phosphate 5-kinase 7-like isoform X1 [K00889; EC 2.7.1.68]
- 111793331: ras-related protein Rab11D [K07904]
- 111793483: ras-related protein RABF1-like [K07887, K07889]
- 111793900: heat shock cognate 70 kDa protein 2-like [K03283]
- 111793987: vacuolar protein sorting-associated protein 2 homolog 1 [K12191]
- 111794076: actin-related protein 2/3 complex subunit 1A-like [K05757]
- 111794366: ras-related protein RABE1c-like [K07901]
- 111794492: ras-related protein Rab11C [K07904]
- 111794493: ras-related protein RABE1c-like [K07901]
- 111794831: probable mediator of RNA polymerase II transcription subunit 37c [K03283]
- 111794858: protein SUPPRESSOR OF K(+) TRANSPORT GROWTH DEFECT 1-like [K12196]
- 111794916: kinesin-like protein KIN-UA isoform X1 [K10396; EC 5.6.1.3]
- 111795412: AP-2 complex subunit mu isoform X1 [K11826]
- 111795413: AP-2 complex subunit mu-like [K11826]
- 111795445: AP-2 complex subunit alpha-1-like [K11824]
- 111795539: Ras-related protein Rab-11A [K07904]
- 111795606: protein EARLY-RESPONSIVE TO DEHYDRATION 7, chloroplastic-like [K19366]
- 111795802: maspardin-like [K19367]
- 111796238: ADP-ribosylation factor-like [K07937]
- 111796467: Ras-related protein Rab-11A [K07904]
- AGD5 (111796617): probable ADP-ribosylation factor GTPase-activating protein AGD5 isoform X1 [K12486]
- 111796809: AP-2 complex subunit sigma [K11827]
- 111796907: vacuolar protein sorting-associated protein 35B-like isoform X1 [K18468]
- 111797033: stromal 70 kDa heat shock-related protein, chloroplastic-like [K03283]
- 111797054: dynamin-2A-like isoform X1 [K01528; EC 3.6.5.5]
- 111797132: phosphatidylinositol 4-phosphate 5-kinase 1-like [K00889; EC 2.7.1.68]
- 111797324: ras-related protein Rab7-like [K07897; EC 3.6.5.2]
- 111797974: actin-related protein 2/3 complex subunit 3 [K05756]
- 111798083: vacuolar protein sorting-associated protein 32 homolog 2 [K12194]
- GNL2 (111798165): ARF guanine-nucleotide exchange factor GNL2 [K18443]
- GN (111798261): ARF guanine-nucleotide exchange factor GNOM-like [K18443]
- 111798493: clathrin interactor EPSIN 1-like isoform X1 [K12471]
- 111798869: F-actin-capping protein subunit alpha-like [K10364]
- 111798999: ADP-ribosylation factor 2-like [K07937]
- 111799571: clathrin interactor EPSIN 2-like [K12471]
- 111799660: brefeldin A-inhibited guanine nucleotide-exchange protein 2-like [K18442]
- 111799760: vacuolar protein sorting-associated protein 35A-like [K18468]
- 111799765: protein EARLY-RESPONSIVE TO DEHYDRATION 7, chloroplastic-like [K19366]
- 111799899: phosphatidylinositol 4-phosphate 5-kinase 10-like isoform X1 [K00889; EC 2.7.1.68]
- 111800268: ADP-ribosylation factor GTPase-activating protein AGD7-like [K12492]
- 111800283: phosphatidylinositol 4-phosphate 5-kinase 9-like [K00889; EC 2.7.1.68]
- 111800300: ADP-ribosylation factor GTPase-activating protein AGD3-like isoform X1 [K12489]
- 111800705: ADP-ribosylation factor 1-like [K07937]
- AGD8 (111800855): probable ADP-ribosylation factor GTPase-activating protein AGD8 [K12493]
- VPS25 (111800869): vacuolar protein sorting-associated protein 25 [K12189]
- 111800961: kinesin-like protein KIN-UB [K10396; EC 5.6.1.3]
- 111801065: phospholipase D beta 1-like [K01115; EC 3.1.4.4]
- 111801094: vacuolar protein-sorting-associated protein 37 homolog 1-like [K12185]
- 111801346: ADP-ribosylation factor 2 [K07937]
- 111801368: phosphatidylinositol 4-phosphate 5-kinase 6-like [K00889; EC 2.7.1.68]
- 111801404: ADP-ribosylation factor GTPase-activating protein AGD12-like isoform X1 [K12486]
- RABA1D (111801777): ras-related protein RABA1c [K07904]
- 111801820: vacuolar protein sorting-associated protein 60.1-like [K12198]
- 111801896: probable ADP-ribosylation factor GTPase-activating protein AGD11 isoform X1 [K12486]
- 111801946: protein ELC-like [K12183]
- 111802037: actin-related protein 3-like [K18584]
- 111802185: probable ADP-ribosylation factor GTPase-activating protein AGD15 isoform X1 [K12486]
- 111802207: epsin-3-like [K12471]
- 111802377: ras-related protein RABF2b [K07887, K07889]
- 111802418: AMSH-like ubiquitin thioesterase 1 [K11866; EC 3.4.19.12]
- 111803309: ADP-ribosylation factor 2 [K07937]
- 111803424: vacuolar protein sorting-associated protein 26A [K18466]
- 111803465: heat shock cognate 70 kDa protein 2 [K03283]
- PIP5K2 (111803537): phosphatidylinositol 4-phosphate 5-kinase 1 [K00889; EC 2.7.1.68]
- PLDDELTA (111803612): phospholipase D delta isoform X1 [K01115; EC 3.1.4.4]
- DIS2 (111803755): actin-related protein 2/3 complex subunit 2A [K05758]
- 111803787: actin-related protein 2/3 complex subunit 5A isoform X1 [K05754]
- VPS28-1 (111803983): vacuolar protein sorting-associated protein 28 homolog 2 isoform X1 [K12184]
- 111803993: vacuolar protein sorting-associated protein 2 homolog 2 [K12191]
- 111804068: ras-related protein RABA1c-like [K07904]
- 111804165: phosphatidylinositol 4-phosphate 5-kinase 4-like isoform X1 [K00889; EC 2.7.1.68]
- 111804284: actin-related protein 2 [K17260]
- 111804292: sorting nexin 1-like [K17917]
- 111804398: ras-related protein RABE1a [K07901]
- 111804534: probable ADP-ribosylation factor GTPase-activating protein AGD13 [K12486]
- 111804636: vacuolar protein sorting-associated protein 45 homolog [K12479]
- 111804695: ADP-ribosylation factor 1 [K07937]
- 111804705: phospholipase D zeta 2-like [K01115; EC 3.1.4.4]
- 111804752: F-actin-capping protein subunit alpha-like [K10364]
- 111804862: phospholipase D delta-like [K01115; EC 3.1.4.4]
- 111804996: vacuolar protein sorting-associated protein 32 homolog 2-like [K12194]
- AMSH2 (111805089): AMSH-like ubiquitin thioesterase 2 isoform X1 [K11866; EC 3.4.19.12]
- 111805228: phospholipase D alpha 1-like [K01115; EC 3.1.4.4]
- 111805743: vacuolar protein sorting-associated protein 36 [K12190]
- 111805757: actin-related protein 2/3 complex subunit 3-like [K05756]
- 111805940: vacuolar protein sorting-associated protein 32 homolog 2-like [K12194]
- 111806186: clathrin interactor EPSIN 1-like isoform X1 [K12471]
- 111806433: vacuolar protein sorting-associated protein 2 homolog 1-like [K12191]
- ARPC4 (111806881): actin-related protein 2/3 complex subunit 4 [K05755]
- 111807316: clathrin interactor EPSIN 3-like [K12471]
- 111807370: ADP-ribosylation factor-like [K07937]
- 111807388: phospholipase D zeta 1-like [K01115; EC 3.1.4.4]
- 111807626: AMSH-like ubiquitin thioesterase 3 isoform X1 [K11866; EC 3.4.19.12]
- 111807644: ESCRT-related protein CHMP1B-like [K12197]
- 111807672: vacuolar protein sorting-associated protein 2 homolog 3-like isoform X1 [K12192]
- 111807823: phospholipase D gamma 1-like [K01115; EC 3.1.4.4]
- 111807840: actin-related protein 3 [K18584]
- 111807995: ras-related protein RABF1-like isoform X1 [K07887, K07889]
- CPB (111808159): probable F-actin-capping protein subunit beta isoform X1 [K10365]
- 111808166: heat shock cognate 70 kDa protein 2-like [K03283]
- 111808207: ras-related protein Rab2BV-like [K07904]
- 111808318: phosphatidylinositol 4-phosphate 5-kinase 6-like isoform X1 [K00889; EC 2.7.1.68]
- 111808387: stromal 70 kDa heat shock-related protein, chloroplastic [K03283]
- 111808429: probable ADP-ribosylation factor GTPase-activating protein AGD11 [K12486]
- 111808508: dynamin-2A-like [K01528; EC 3.6.5.5]
- 111808531: vacuolar-sorting protein BRO1 [K12200]
- 111808678: ADP-ribosylation factor 1-like [K07937]
- 111808755: actin-related protein 2-like isoform X1 [K17260]
- 111808760: vacuolar protein sorting-associated protein 45 homolog isoform X1 [K12479]
- 111808801: ras-related protein RABF1-like [K07887, K07889]
- 111808827: probable mediator of RNA polymerase II transcription subunit 37c [K03283]
- 111808917: phosphatidylinositol 4-phosphate 5-kinase 1-like [K00889; EC 2.7.1.68]
- 111809154: charged multivesicular body protein 7 [K15053]
- 111809165: ADP-ribosylation factor GTPase-activating protein AGD4-like isoform X1 [K12489]
- 111809385: maspardin-like isoform X1 [K19367]
- 111809413: clathrin heavy chain 1-like isoform X1 [K04646]
- 111809455: ADP-ribosylation factor 1 [K07937]
- 111809908: ras-related protein Rab11D-like [K07904]
- 111810048: vacuolar protein sorting-associated protein 35A-like [K18468]
- 111810195: protein ELC-like [K12183]
- 111810434: ras-related protein RABA2a [K07904]
- 111810446: probable ADP-ribosylation factor GTPase-activating protein AGD8 [K12493]
- 111810450: protein EARLY-RESPONSIVE TO DEHYDRATION 7, chloroplastic-like [K19366]
- 111810532: probable ADP-ribosylation factor GTPase-activating protein AGD11 isoform X1 [K12486]
- 111810787: EH domain-containing protein 1-like isoform X1 [K12483]
- 111810798: protein HOMOLOG OF MAMMALIAN LYST-INTERACTING PROTEIN 5-like [K12199]
- 111811220: actin-related protein 2/3 complex subunit 1B-like isoform X1 [K05757]
- 111811237: ras-related protein Rab11D-like [K07904]
- 111811312: ADP-ribosylation factor 1-like [K07937]
- 111811378: ras-related protein Rab7 [K07897; EC 3.6.5.2]
- 111811406: phosphatidylinositol 4-phosphate 5-kinase 8-like [K00889; EC 2.7.1.68]
- 111811630: brefeldin A-inhibited guanine nucleotide-exchange protein 1-like isoform X1 [K18442]

Compounds on the reference map, across all species
GDP; GTP; 1-Phosphatidyl-1D-myo-inositol 3-phosphate; 1-Phosphatidyl-D-myo-inositol 4,5-bisphosphate; Phosphatidylinositol-3,4,5-trisphosphate; 1-Phosphatidyl-1D-myo-inositol 3,5-bisphosphate

Related pathways
- Phosphatidylinositol signaling system; SNARE interactions in vesicular transport; Lysosome
